Teichoic acid biosynthesis - Acinetobacter wanghuae
KEGG pathway awg00552
Organism: Acinetobacter wanghuae (Prokaryotes > Bacteria > other Gammaproteobacteria > Acinetobacter)
Derived from the reference map by orthology, which does not show that the pathway is active here.
Class: Metabolism > Glycan biosynthesis and metabolism

[Reactions]
* di-trans,poly-cis-Undecaprenyl diphosphate => di-trans,poly-cis-Undecaprenyl phosphate. di-trans,poly-cis-Undecaprenyl diphosphate + H2O <=> di-trans,poly-cis-Undecaprenyl phosphate + Orthophosphate (R05627, EC 3.6.1.27). Catalysed by undecaprenyl-diphosphatase: GFH30_02815; undecaprenyl-diphosphatase: GFH30_04705, GFH30_09655.
* PolyGroP-WTA + UDP-D-glucose => alpha-Glycosylated WTA. n UDP-D-glucose + PolyGroP-WTA <=> n UDP + alpha-Glycosylated WTA (R12862, EC 2.4.1.52). Catalysed by poly(glycerol-phosphate) alpha-glucosyltransferase: GFH30_10175.
